Adenosylcobalamin biosynthesis in Flaviramulus basaltis

Class: Cofactor biosynthesis. Proteins placed by automatic annotation (unreviewed entries).

Sub-pathway: adenosylcobalamin from cob(II)yrinate a,c-diamide
Step 2 of 7: corrinoid adenosyltransferase (EC 2.5.1.17). Genes: SAMN05428642_1021113 (A0A1K2IKT5)
  2 cob(II)yrinate a,c diamide + reduced [electron-transfer flavoprotein] + 2 ATP = 2 adenosylcob(III)yrinate a,c-diamide + 2 triphosphate + oxidized [electron-transfer flavoprotein] + 3 H(+) [RHEA:11528]
  2 cob(II)alamin + reduced [electron-transfer flavoprotein] + 2 ATP = 2 adenosylcob(III)alamin + 2 triphosphate + oxidized [electron-transfer flavoprotein] + 3 H(+) [RHEA:28671]
